# Chromatin organisation > DNA methylation > RNA-directed DNA methylation (RdDM) pathway > stabilization factor (SGS3)

Organism: Quercus lobata
Source: MapMan bin assignment (PLAZA 5.0)

Genes assigned to this bin (2):
- SGS3 (XS domain-containing protein / XS zinc finger domain-containing protein-like protein)
- LOC115977459 (protein SUPPRESSOR OF GENE SILENCING 3-like)

Identifier: 12.5.1.3
Parent bin: Chromatin organisation > DNA methylation > RNA-directed DNA methylation (RdDM) pathway
